Ttc7b
Organism: Mus musculus (translated from human by orthology)
Evidence: text mining, prediction, high-throughput screens or automatic expansion of pathway diagrams; not curated as such by hand
Identifier: E9Q6P5
Protein name: Tetratricopeptide repeat protein 7B

Text-mined or predicted regulation:
- Transcription factors without a cited paper, each regulates transcription of Ttc7b: Cebpa [HOCOMOCO, PAZAR, DoRothEA confidence C]; Ctcf, E2f1, Egr1, Esr1, Ets1, Fos, Gata2, Gata3, Hnf4a [PAZAR, DoRothEA confidence D]; E2f6, Grhl2, Hmbox1, Lyl1, Mafb, Myod1, Nfkb1, Nr2f1, Pbx2, Tcf3, Znf24 [ReMap, DoRothEA confidence D]; Foxa1 [HOCOMOCO, JASPAR, PAZAR, DoRothEA confidence C]; Mitf [ARACNe-GTEx, PAZAR, DoRothEA confidence D]; Stat1, Tal1, Tfap2c [PAZAR, ReMap, DoRothEA confidence B]; Zkscan1 [HOCOMOCO, ReMap, DoRothEA confidence C]